Regulation of the apoptosome activity

Organism: Gallus gallus
Source: Reactome R-GGA-9627069

Inferred computationally, by protein orthology, from the curated human pathway; names of forms and residue numbers follow that pathway's proteins.

Evidence (PubMed): 20844150, 28192157

Part of: Formation of apoptosome

Steps (the source gives no order):

Reaction 1: APAF1 binds AVEN
Inputs: AVEN + APAF1:ADP
Outputs: APAF1:AVEN
Takes place in: cytosol
Where:
  APAF1:ADP = complex of ADP, APAF1
  APAF1:AVEN = complex of AVEN, APAF1:ADP
Evidence (PubMed): 22388353, 10949025

Reaction 2: XIAP binds CASP9
Inputs: Apoptosome + 2 BIRC8
Outputs: XIAP:apoptosome
Takes place in: cytosol
Negative regulators: DIABLO dimer
Where:
  Apoptosome = complex of 2 Cleaved Caspase-9, 7 APAF1:CYCS
  Cleaved Caspase-9 = complex of CASP9(331-416), CASP9(?-315)
  APAF1:CYCS = complex of Homologues of CYCS, APAF1
  Homologues of CYCS = any of A0A8V0ZUL9, CYCS
  XIAP:apoptosome = complex of Apoptosome, 2 BIRC8
  DIABLO dimer = complex of 2 DIABLO
Evidence (PubMed): 11230124, 12620238, 11242052
Follows, from another pathway: Cleavage of Procaspase‑9 to caspase‑9 (in Formation of apoptosome)

Reaction 3: APAF1:CYCS binds APIP
Inputs: APIP + APAF1:ATP:CYCS heptamer:CASP9
Outputs: APAF1:CYCS:ATP:APIP
Takes place in: cytosol
Where:
  APAF1:ATP:CYCS heptamer:CASP9 = complex of 7 APAF1:ATP:CYCS, 4 CASP9(1-416)
  APAF1:ATP:CYCS = complex of APAF1:ATP, Homologues of CYCS
  APAF1:ATP = complex of ATP, APAF1
  APAF1:CYCS:ATP:APIP = complex of APIP, APAF1:ATP:CYCS heptamer:CASP9
Evidence (PubMed): 17086211, 15240811, 24367089, 15262985
Follows, from another pathway: CYCS:APAF1 binds procaspase-9 (in Formation of apoptosome)

Reaction 4: CASP9 is phosphorylated at T412
Inputs: ATP + APAF1:ATP:CYCS heptamer:CASP9
Outputs: ADP + APAF1:ATP:CYCS heptamer:p-T412-CASP9
Takes place in: cytosol
Catalysed by: p-T185,Y187 MAPK1 dimer, protein serine/threonine kinase activity (EC 2.7.11.-)
Where:
  APAF1:ATP:CYCS heptamer:p-T412-CASP9 = complex of 7 APAF1:ATP:CYCS, 4 p-T412-CASP9(1-416)
  p-T412-CASP9(1-416): with O-phospho-L-threonine at 412
  p-T185,Y187 MAPK1 dimer = complex of 2 phospho-MAPK3
  phospho-MAPK3: with O-phospho-L-threonine at 185, O4'-phospho-L-tyrosine at 187
Evidence (PubMed): 12792650, 18083711, 19016842, 17466630

Reaction 5: CARD8 binds CASP9(1-416)
Inputs: CASP9(1-416) + CARD8(1-537)
Outputs: CASP9:CARD
Takes place in: cytosol
Where:
  CASP9:CARD = complex of CARD8(1-537), CASP9(1-416)
Evidence (PubMed): 11551959, 11956601, 16204039, 11821383, 23695559, 20385562, 11408476

Members (10): A0A8V0ZUL9, APAF1, APIP, AVEN, BIRC8, CARD8, CASP9, CYC, DIABLO, MAPK3